Purine metabolism - Thermincola carboxydiphila
KEGG pathway tjr00230
Organism: Thermincola carboxydiphila (Prokaryotes > Bacteria > Clostridia > Thermincola)
Projected from a reference pathway through KEGG orthologs, so not all of it need apply to this organism.
Class: Metabolism > Nucleotide metabolism

Guanine ribonucleotide biosynthesis, IMP => GDP,GTP (module M00050, complete in this genome)
1) IMP => Xanthosine 5'-phosphate. IMP + NAD+ + H2O <=> Xanthosine 5'-phosphate + NADH + H+ (R01130, EC 1.1.1.205). Catalysed by IMP dehydrogenase: TherJR_1319.
2) Xanthosine 5'-phosphate => GMP. ATP + Xanthosine 5'-phosphate + Ammonia <=> AMP + Diphosphate + GMP (R01230, EC 6.3.5.2). Catalysed by GMP synthase (glutamine-hydrolysing): TherJR_0787. Alternatively: ATP + Xanthosine 5'-phosphate + L-Glutamine + H2O <=> AMP + Diphosphate + GMP + L-Glutamate (R01231, EC 6.3.5.2). Catalysed by GMP synthase (glutamine-hydrolysing): TherJR_0787.
3) GMP <=> GDP. ATP + GMP <=> ADP + GDP (R00332, EC 2.7.4.8). Catalysed by guanylate kinase: TherJR_1809.
4) GDP <=> GTP. ATP + GDP <=> ADP + GTP (R00330, EC 2.7.4.6). Catalysed by nucleoside-diphosphate kinase: TherJR_0206.

Adenine ribonucleotide biosynthesis, IMP => ADP,ATP (module M00049, complete in this genome)
1) IMP => N6-(1,2-Dicarboxyethyl)-AMP. GTP + IMP + L-Aspartate <=> GDP + Orthophosphate + N6-(1,2-Dicarboxyethyl)-AMP (R01135, EC 6.3.4.4). Catalysed by adenylosuccinate synthase: TherJR_2971.
2) N6-(1,2-Dicarboxyethyl)-AMP => AMP. N6-(1,2-Dicarboxyethyl)-AMP <=> Fumarate + AMP (R01083, EC 4.3.2.2). Catalysed by adenylosuccinate lyase: TherJR_0825.
3) AMP <=> ADP. ATP + AMP <=> 2 ADP (R00127, EC 2.7.4.3). Catalysed by adenylate kinase: TherJR_1985.
4) ADP <=> ATP. ATP + NDP <=> ADP + Nucleoside triphosphate (R00331, EC 2.7.4.6). Catalysed by nucleoside-diphosphate kinase: TherJR_0206.

De novo purine biosynthesis, PRPP + glutamine => IMP (module M00048, partly present)
1) 5-Phospho-alpha-D-ribose 1-diphosphate + L-Glutamine => 5-Phosphoribosylamine. 5-Phosphoribosylamine + Diphosphate + L-Glutamate <=> L-Glutamine + 5-Phospho-alpha-D-ribose 1-diphosphate + H2O (R01072, EC 2.4.2.14). Catalysed by amidophosphoribosyltransferase: TherJR_0827.
2) 5-Phosphoribosylamine => 5'-Phosphoribosylglycinamide. ATP + 5-Phosphoribosylamine + Glycine <=> ADP + Orthophosphate + 5'-Phosphoribosylglycinamide (R04144, EC 6.3.4.13). Catalysed by phosphoribosylamine---glycine ligase: TherJR_0831.
3) 5'-Phosphoribosylglycinamide => 5'-Phosphoribosyl-N-formylglycinamide. 10-Formyltetrahydrofolate + 5'-Phosphoribosylglycinamide <=> Tetrahydrofolate + 5'-Phosphoribosyl-N-formylglycinamide (R04325, EC 2.1.2.2). Catalysed by phosphoribosylglycinamide formyltransferase 1: TherJR_0829.
4) 5'-Phosphoribosyl-N-formylglycinamide => 2-(Formamido)-N1-(5'-phosphoribosyl)acetamidine. ATP + 5'-Phosphoribosyl-N-formylglycinamide + L-Glutamine + H2O <=> ADP + Orthophosphate + 2-(Formamido)-N1-(5'-phosphoribosyl)acetamidine + L-Glutamate (R04463, EC 6.3.5.3). Catalysed by phosphoribosylformylglycinamidine synthase: TherJR_0822.
5) 2-(Formamido)-N1-(5'-phosphoribosyl)acetamidine => Aminoimidazole ribotide. ATP + 2-(Formamido)-N1-(5'-phosphoribosyl)acetamidine <=> ADP + Orthophosphate + Aminoimidazole ribotide (R04208, EC 6.3.3.1). Catalysed by phosphoribosylformylglycinamidine cyclo-ligase: TherJR_0828.
6) Aminoimidazole ribotide => 5-Carboxyamino-1-(5-phospho-D-ribosyl)imidazole. Reaction R07404. No gene is listed for this step.
7) 5-Carboxyamino-1-(5-phospho-D-ribosyl)imidazole <=> 1-(5-Phospho-D-ribosyl)-5-amino-4-imidazolecarboxylate (R07405, EC 5.4.99.18). Catalysed by 5-(carboxyamino)imidazole ribonucleotide mutase: TherJR_0824.
8) 1-(5-Phospho-D-ribosyl)-5-amino-4-imidazolecarboxylate <=> 1-(5'-Phosphoribosyl)-5-amino-4-(N-succinocarboxamide)-imidazole. ATP + 1-(5-Phospho-D-ribosyl)-5-amino-4-imidazolecarboxylate + L-Aspartate <=> ADP + Orthophosphate + 1-(5'-Phosphoribosyl)-5-amino-4-(N-succinocarboxamide)-imidazole (R04591, EC 6.3.2.6). Catalysed by phosphoribosylaminoimidazole-succinocarboxamide synthase: TherJR_0826.
9) 1-(5'-Phosphoribosyl)-5-amino-4-(N-succinocarboxamide)-imidazole <=> 1-(5'-Phosphoribosyl)-5-amino-4-imidazolecarboxamide. 1-(5'-Phosphoribosyl)-5-amino-4-(N-succinocarboxamide)-imidazole <=> Fumarate + 1-(5'-Phosphoribosyl)-5-amino-4-imidazolecarboxamide (R04559, EC 4.3.2.2). Catalysed by adenylosuccinate lyase: TherJR_0825.
10) 1-(5'-Phosphoribosyl)-5-amino-4-imidazolecarboxamide => 1-(5'-Phosphoribosyl)-5-formamido-4-imidazolecarboxamide. 10-Formyltetrahydrofolate + 1-(5'-Phosphoribosyl)-5-amino-4-imidazolecarboxamide <=> Tetrahydrofolate + 1-(5'-Phosphoribosyl)-5-formamido-4-imidazolecarboxamide (R04560, EC 2.1.2.3). Catalysed by phosphoribosylaminoimidazolecarboxamide formyltransferase / IMP cyclohydrolase: TherJR_0830.
11) 1-(5'-Phosphoribosyl)-5-formamido-4-imidazolecarboxamide <=> IMP. IMP + H2O <=> 1-(5'-Phosphoribosyl)-5-formamido-4-imidazolecarboxamide (R01127, EC 3.5.4.10). Catalysed by phosphoribosylaminoimidazolecarboxamide formyltransferase / IMP cyclohydrolase: TherJR_0830.

Adenine ribonucleotide degradation, AMP => Urate (module M00958, partly present)
1) AMP => IMP. Reaction R00181. No gene is listed for this step.
2) IMP => Inosine. IMP + H2O <=> Inosine + Orthophosphate (R01126, EC 3.1.3.5). Catalysed by 5'/3'-nucleotidase: TherJR_1929.
3) From the substrate of step 1: AMP => Adenosine. AMP + H2O <=> Adenosine + Orthophosphate (R00183, EC 3.1.3.5). Catalysed by 5'/3'-nucleotidase: TherJR_1929.
4) Adenosine => Inosine. Adenosine + H2O <=> Inosine + Ammonia (R01560, EC 3.5.4.4). Catalysed by purine-nucleoside/S-methyl-5'-thioadenosine phosphorylase / adenosine deaminase: TherJR_2130.
5) Inosine <=> Hypoxanthine. Inosine + Orthophosphate <=> Hypoxanthine + alpha-D-Ribose 1-phosphate (R01863, EC 2.4.2.1). Catalysed by purine-nucleoside phosphorylase: TherJR_1664; purine-nucleoside/S-methyl-5'-thioadenosine phosphorylase / adenosine deaminase: TherJR_2130.
6) Hypoxanthine => Xanthine. Reaction R01768 or R01769. No gene is listed for this step.
7) Xanthine => Urate. Reaction R02103 or R02107. No gene is listed for this step.

Guanine ribonucleotide degradation, GMP => Urate (module M00959, partly present)
1) GMP => Guanosine. GMP + H2O <=> Guanosine + Orthophosphate (R01227, EC 3.1.3.5). Catalysed by 5'/3'-nucleotidase: TherJR_1929.
2) Guanosine <=> Guanine. Guanosine + Orthophosphate <=> Guanine + alpha-D-Ribose 1-phosphate (R02147, EC 2.4.2.1). Catalysed by purine-nucleoside phosphorylase: TherJR_1664; purine-nucleoside/S-methyl-5'-thioadenosine phosphorylase / adenosine deaminase: TherJR_2130.
3) Guanine => Xanthine. Reaction R01676. No gene is listed for this step.
4) Xanthine => Urate. Reaction R02103 or R02107. No gene is listed for this step.

Further reactions
* D-Ribose 5-phosphate => 5-Phospho-alpha-D-ribose 1-diphosphate. ATP + D-Ribose 5-phosphate <=> AMP + 5-Phospho-alpha-D-ribose 1-diphosphate (R01049, EC 2.7.6.1). Catalysed by ribose-phosphate pyrophosphokinase: TherJR_0132.
* Adenine => Hypoxanthine. Adenine + H2O <=> Hypoxanthine + Ammonia (R01244, EC 3.5.4.2). Catalysed by adenine deaminase: TherJR_1315.
* Hypoxanthine => IMP. IMP + Diphosphate <=> Hypoxanthine + 5-Phospho-alpha-D-ribose 1-diphosphate (R01132, EC 2.4.2.8). Catalysed by hypoxanthine phosphoribosyltransferase: TherJR_0786.
* Adenine <=> Deoxyadenosine. Deoxyadenosine + Orthophosphate <=> Adenine + 2-Deoxy-D-ribose 1-phosphate (R02557, EC 2.4.2.1). Catalysed by purine-nucleoside phosphorylase: TherJR_1664.
* dAMP <=> dADP. ATP + dAMP <=> ADP + dADP (R01547, EC 2.7.4.3). Catalysed by adenylate kinase: TherJR_1985.
* dADP <=> dATP. ATP + dADP <=> ADP + dATP (R01137, EC 2.7.4.6). Catalysed by nucleoside-diphosphate kinase: TherJR_0206.
* dAMP <=> Deoxyadenosine. dAMP + H2O <=> Deoxyadenosine + Orthophosphate (R02088, EC 3.1.3.5). Catalysed by 5'/3'-nucleotidase: TherJR_1929.
* Deoxyinosine <=> Hypoxanthine. Deoxyinosine + Orthophosphate <=> Hypoxanthine + 2-Deoxy-D-ribose 1-phosphate (R02748, EC 2.4.2.1). Catalysed by purine-nucleoside phosphorylase: TherJR_1664.
* Adenosine <=> Adenine. Adenosine + Orthophosphate <=> Adenine + alpha-D-Ribose 1-phosphate (R01561, EC 2.4.2.1). Catalysed by purine-nucleoside phosphorylase: TherJR_1664; purine-nucleoside/S-methyl-5'-thioadenosine phosphorylase / adenosine deaminase: TherJR_2130.
* Xanthine => Xanthosine 5'-phosphate. Xanthosine 5'-phosphate + Diphosphate <=> Xanthine + 5-Phospho-alpha-D-ribose 1-diphosphate (R02142, EC 2.4.2.22, 2.4.2.8). Catalysed by hypoxanthine phosphoribosyltransferase: TherJR_0786; xanthine phosphoribosyltransferase: TherJR_0876.
* Xanthosine 5'-phosphate => Xanthosine. Xanthosine 5'-phosphate + H2O <=> Xanthosine + Orthophosphate (R02719, EC 3.1.3.5). Catalysed by 5'/3'-nucleotidase: TherJR_1929.
* Xanthosine <=> Xanthine. Xanthosine + Orthophosphate <=> Xanthine + alpha-D-Ribose 1-phosphate (R02297, EC 2.4.2.1). Catalysed by purine-nucleoside phosphorylase: TherJR_1664.
* Urea => HCO3- + Ammonia. Urea + 2 H2O <=> HCO3- + 2 Ammonia (R13420, EC 3.5.1.5). Catalysed by urease subunit alpha: TherJR_0607; urease subunit beta: TherJR_0606; urease subunit gamma: TherJR_0605.
* ATP => dATP. ATP + Formate <=> dATP + CO2 + H2O (R11634, EC 1.1.98.6). Catalysed by ribonucleoside-triphosphate reductase (formate): TherJR_2141.
* Guanine => GMP. GMP + Diphosphate <=> Guanine + 5-Phospho-alpha-D-ribose 1-diphosphate (R01229, EC 2.4.2.22, 2.4.2.8). Catalysed by hypoxanthine phosphoribosyltransferase: TherJR_0786; xanthine phosphoribosyltransferase: TherJR_0876.
* dGDP <=> dGTP. ATP + dGDP <=> ADP + dGTP (R01857, EC 2.7.4.6). Catalysed by nucleoside-diphosphate kinase: TherJR_0206.
* dGTP => dGMP. dGTP + H2O <=> dGMP + Diphosphate (R01855, EC 3.6.1.-). Catalysed by XTP/dITP diphosphohydrolase: TherJR_2566.
* dGMP <=> Deoxyguanosine. dGMP + H2O <=> Deoxyguanosine + Orthophosphate (R01968, EC 3.1.3.5). Catalysed by 5'/3'-nucleotidase: TherJR_1929.
* dGMP <=> dGDP. ATP + dGMP <=> ADP + dGDP (R02090, EC 2.7.4.8). Catalysed by guanylate kinase: TherJR_1809.
* N6-Succino-2-amino-2'-deoxyadenylate => dZMP. N6-Succino-2-amino-2'-deoxyadenylate <=> dZMP + Fumarate (R12851, EC 4.3.2.2). Catalysed by adenylosuccinate lyase: TherJR_0825.
* dZMP => dZDP. dZMP + ATP <=> dZDP + ADP (R12852, EC 2.7.4.8). Catalysed by guanylate kinase: TherJR_1809.
* dZDP => dZTP. dZDP + ATP <=> dZTP + ADP (R12853, EC 2.7.4.6). Catalysed by nucleoside-diphosphate kinase: TherJR_0206.
* Deoxyguanosine <=> Guanine. Deoxyguanosine + Orthophosphate <=> Guanine + 2-Deoxy-D-ribose 1-phosphate (R01969, EC 2.4.2.1). Catalysed by purine-nucleoside phosphorylase: TherJR_1664.
* dGTP => Deoxyguanosine. dGTP + H2O <=> Deoxyguanosine + Triphosphate (R01856, EC 3.1.5.1). Catalysed by dGTPase: TherJR_2305.
* GTP => Guanosine 3'-diphosphate 5'-triphosphate. ATP + GTP <=> AMP + Guanosine 3'-diphosphate 5'-triphosphate (R00429, EC 2.7.6.5). Catalysed by GTP diphosphokinase / guanosine-3',5'-bis(diphosphate) 3'-diphosphatase: TherJR_1206.
* Guanosine 3'-diphosphate 5'-triphosphate <=> Guanosine 3',5'-bis(diphosphate). Guanosine 3'-diphosphate 5'-triphosphate + H2O <=> Guanosine 3',5'-bis(diphosphate) + Orthophosphate (R03409, EC 3.6.1.11, 3.6.1.40). Catalysed by exopolyphosphatase / guanosine-5'-triphosphate,3'-diphosphate pyrophosphatase: TherJR_0196.
* Guanosine 3',5'-bis(diphosphate) <=> GDP. Guanosine 3',5'-bis(diphosphate) + H2O <=> GDP + Diphosphate (R00336, EC 3.1.7.2). Catalysed by GTP diphosphokinase / guanosine-3',5'-bis(diphosphate) 3'-diphosphatase: TherJR_1206.
* GTP => dGTP. GTP + Formate <=> dGTP + CO2 + H2O (R11633, EC 1.1.98.6). Catalysed by ribonucleoside-triphosphate reductase (formate): TherJR_2141.
* IDP <=> ITP. ATP + IDP <=> ADP + ITP (R00722, EC 2.7.4.6). Catalysed by nucleoside-diphosphate kinase: TherJR_0206.
* ITP => IMP. ITP + H2O <=> IMP + Diphosphate (R00720, EC 3.6.1.66). Catalysed by XTP/dITP diphosphohydrolase: TherJR_2566.
* ADP-ribose => D-Ribose 5-phosphate. ADP-ribose + H2O <=> AMP + D-Ribose 5-phosphate (R01054, EC 3.6.1.13, 3.6.1.-). Catalysed by ADP-ribose diphosphatase: TherJR_1336.
* alpha-D-Ribose 1-phosphate <=> D-Ribose 5-phosphate (R01057, EC 5.4.2.7). Catalysed by phosphopentomutase: TherJR_1665.
* XTP => Xanthosine 5'-phosphate. XTP + H2O <=> Xanthosine 5'-phosphate + Diphosphate (R02720, EC 3.6.1.66). Catalysed by XTP/dITP diphosphohydrolase: TherJR_2566.
* dIDP <=> dITP. ATP + dIDP <=> ADP + dITP (R03530, EC 2.7.4.6). Catalysed by nucleoside-diphosphate kinase: TherJR_0206.
* dITP => 2'-Deoxyinosine 5'-phosphate. dITP + H2O <=> 2'-Deoxyinosine 5'-phosphate + Diphosphate (R03531, EC 3.6.1.66). Catalysed by XTP/dITP diphosphohydrolase: TherJR_2566.
* 2',3'-Cyclic AMP => 3'-AMP. 2',3'-Cyclic AMP + H2O <=> 3'-AMP (R03537, EC 3.1.4.16). Catalysed by 2',3'-cyclic-nucleotide 2'-phosphodiesterase: TherJR_1281.
* 3'-AMP => Adenosine. 3'-AMP + H2O <=> Adenosine + Orthophosphate (R01562, EC 3.1.3.6). Catalysed by 5'/3'-nucleotidase: TherJR_1929.
* 2',3'-Cyclic GMP => Guanosine 3'-phosphate. 2',3'-Cyclic GMP + H2O <=> Guanosine 3'-phosphate (R05135, EC 3.1.4.16). Catalysed by 2',3'-cyclic-nucleotide 2'-phosphodiesterase: TherJR_1281.
* Guanosine 3'-phosphate => Guanosine. Guanosine 3'-phosphate + H2O <=> Guanosine + Orthophosphate (R02148, EC 3.1.3.6). Catalysed by 5'/3'-nucleotidase: TherJR_1929.
* Sulfate => Adenylyl sulfate. ATP + Sulfate <=> Diphosphate + Adenylyl sulfate (R00529, EC 2.7.7.4). Catalysed by sulfate adenylyltransferase: TherJR_2247.
* Adenylyl sulfate => 3'-Phosphoadenylyl sulfate. ATP + Adenylyl sulfate <=> ADP + 3'-Phosphoadenylyl sulfate (R00509, EC 2.7.1.25). Catalysed by adenylylsulfate kinase: TherJR_2250.

Modules complete in this genome
* Adenine ribonucleotide biosynthesis, IMP => ADP,ATP (M00049)
* Guanine ribonucleotide biosynthesis, IMP => GDP,GTP (M00050)
* PRPP biosynthesis, ribose-5P => PRPP (M00005)
